cytokinins 9-N-glucoside biosynthesis

Organism: Saccharum spontaneum
Source: WildsugarcaneCyc enzyme list, placed on PMN pathways by enzyme name (computationally predicted pathway/genome database)

Identifier: PWY-2901
Pathway class: Cytokinin Biosynthesis; Metabolic Clusters
Evidence in the reference record: experimental
References: PMID 15342621

Summary (from the reference record of this pathway):
Several types of cytokinins conjugation exist which render cytokinins inactive. When plants are subjected to high levels of cytokinin application, high levels of N-glucosides are detected. In contrast to the O-glucosides, the 7-N- and 9-N-glucosides are resistant to glucosidases, and this feature, together with their accimilation in the plant, has led to the suggestion that N-glucosylation is involved in detoxification [PMID 15342621].

Reaction steps:
1. UDP-α-D-glucose + cis-zeatin => H+ + cis-zeatin-9-N-glucoside + UDP (EC 2.4.1; RXN-4734)
   enzyme: cis-zeatin UDP glycosyltransferase, encoded by SSPON.02G0021780-1P, SSPON.02G0021780-2P, SSPON.02G0021710-2B, SSPON.02G0021780-2B, SSPON.02G0040520-1B, SSPON.02G0021780-3C, SSPON.02G0021780-4P, SSPON.02G0021790-2D, SSPON.02G0040520-2D, SSPON.02G0057840-1D, SSPON.02G0057850-1D
2. UDP-α-D-glucose + kinetin => H+ + kinetin-9-N-glucoside + UDP (EC 2.4.1; RXN-4732)
   enzyme: kinetin UDP glycosyltransferase, encoded by SSPON.02G0021780-1P, SSPON.02G0021780-2P, SSPON.02G0021710-2B, SSPON.02G0021780-2B, SSPON.02G0040520-1B, SSPON.02G0021780-3C, SSPON.02G0021780-4P, SSPON.02G0021790-2D, SSPON.02G0040520-2D, SSPON.02G0057840-1D, SSPON.02G0057850-1D
3. UDP-α-D-glucose + benzyladenine => H+ + benzyladenine-9-N-glucoside + UDP (EC 2.4.1; RXN-4730)
   enzyme: benzyladenine UDP glycosyltransferase, encoded by SSPON.02G0021780-1P, SSPON.02G0021780-2P, SSPON.02G0021710-2B, SSPON.02G0021780-2B, SSPON.02G0040520-1B, SSPON.02G0021780-3C, SSPON.02G0021780-4P, SSPON.02G0021790-2D, SSPON.02G0040520-2D, SSPON.02G0057840-1D, SSPON.02G0057850-1D
4. UDP-α-D-glucose + N6-dimethylallyladenine => H+ + isopentenyladenine-9-N-glucoside + UDP (EC 2.4.1; RXN-4728)
   enzyme: isopentenyladenine UDP glycosyltransferase, encoded by SSPON.02G0021780-1P, SSPON.02G0021780-2P, SSPON.02G0021710-2B, SSPON.02G0021780-2B, SSPON.02G0040520-1B, SSPON.02G0021780-3C, SSPON.02G0021780-4P, SSPON.02G0021790-2D, SSPON.02G0040520-2D, SSPON.02G0057840-1D, SSPON.02G0057850-1D
5. UDP-α-D-glucose + dihydrozeatin => H+ + dihydrozeatin-9-N-glucoside + UDP (EC 2.4.1; RXN-4725)
   enzyme: dihydrozeatin UDP glycosyltransferase, encoded by SSPON.02G0021780-1P, SSPON.02G0021780-2P, SSPON.02G0021710-2B, SSPON.02G0021780-2B, SSPON.02G0040520-1B, SSPON.02G0021780-3C, SSPON.02G0021780-4P, SSPON.02G0021790-2D, SSPON.02G0040520-2D, SSPON.02G0057840-1D, SSPON.02G0057850-1D
6. UDP-α-D-glucose + trans-zeatin => H+ + trans-zeatin-9-N-glucoside + UDP (EC 2.4.1; RXN-4722)
   enzyme: trans-zeatin UDP glycosyltransferase, encoded by SSPON.02G0021780-1P, SSPON.02G0021780-2P, SSPON.02G0021710-2B, SSPON.02G0021780-2B, SSPON.02G0040520-1B, SSPON.02G0021780-3C, SSPON.02G0021780-4P, SSPON.02G0021790-2D, SSPON.02G0040520-2D, SSPON.02G0057840-1D, SSPON.02G0057850-1D

Genes (11): SSPON.02G0021780-1P, SSPON.02G0021780-2P, SSPON.02G0021710-2B, SSPON.02G0021780-2B, SSPON.02G0040520-1B, SSPON.02G0021780-3C, SSPON.02G0021780-4P, SSPON.02G0021790-2D, SSPON.02G0040520-2D, SSPON.02G0057840-1D, SSPON.02G0057850-1D
